MapMan bin: Cell wall organisation > cell wall proteins > hydroxyproline-rich glycoprotein activities > arabinogalactan-protein activities > lysine-rich arabinogalactan protein
Species: Oryza alta
Database: MapMan bin assignment (PLAZA 5.0)
Identifier: 21.4.1.1.2
Parent bin: Cell wall organisation > cell wall proteins > hydroxyproline-rich glycoprotein activities > arabinogalactan-protein activities

Genes assigned to this bin (4):
GWHGAZTO001057, GWHGAZTO047253, GWHGAZTO055207, GWHGAZTO090664
